# Lipoic acid metabolism - Labrys sp. KNU-23
KEGG pathway lne00785
Organism: Labrys sp. KNU-23 (Prokaryotes > Bacteria > Alphaproteobacteria > Labrys)
Genes are placed on KEGG's reference pathway by orthology. The organism may not use every step.
Class: Metabolism > Metabolism of cofactors and vitamins

## Pyruvate oxidation, pyruvate => acetyl-CoA (module M00307, complete in this genome)
1) Pyruvate + Thiamin diphosphate => 2-(alpha-Hydroxyethyl)thiamine diphosphate. Pyruvate + Thiamin diphosphate <=> 2-(alpha-Hydroxyethyl)thiamine diphosphate + CO2 (R00014, EC 1.2.4.1). Catalysed by pyruvate dehydrogenase E1 component subunit alpha: pdhA (FZC33_33175); pyruvate dehydrogenase E1 component subunit beta: FZC33_33180; pyruvate dehydrogenase E1 component: FZC33_25530.
2) 2-(alpha-Hydroxyethyl)thiamine diphosphate + Enzyme N6-(lipoyl)lysine <=> [Dihydrolipoyllysine-residue acetyltransferase] S-acetyldihydrolipoyllysine + Thiamin diphosphate (R03270, EC 1.2.4.1). Catalysed by pyruvate dehydrogenase E1 component subunit alpha: pdhA; pyruvate dehydrogenase E1 component subunit beta: FZC33_33180; pyruvate dehydrogenase E1 component: FZC33_25530.
3) [Dihydrolipoyllysine-residue acetyltransferase] S-acetyldihydrolipoyllysine => Acetyl-CoA + Enzyme N6-(dihydrolipoyl)lysine. Acetyl-CoA + Enzyme N6-(dihydrolipoyl)lysine <=> CoA + [Dihydrolipoyllysine-residue acetyltransferase] S-acetyldihydrolipoyllysine (R02569, EC 2.3.1.12). Catalysed by pyruvate dehydrogenase E2 component (dihydrolipoyllysine-residue acetyltransferase): FZC33_33185.
  Alternative to steps 1-3: Pyruvate => Acetyl-CoA. Pyruvate + CoA + NAD+ <=> Acetyl-CoA + CO2 + NADH + H+ (R00209, EC 1.2.1.104). Catalysed by pyruvate dehydrogenase E1 component subunit alpha: pdhA; pyruvate dehydrogenase E1 component subunit beta: FZC33_33180; pyruvate dehydrogenase E1 component: FZC33_25530; dihydrolipoyl dehydrogenase: lpdA (FZC33_33195), FZC33_25595; pyruvate dehydrogenase E2 component (dihydrolipoyllysine-residue acetyltransferase): FZC33_33185.
4) Enzyme N6-(dihydrolipoyl)lysine <=> Enzyme N6-(lipoyl)lysine. Enzyme N6-(dihydrolipoyl)lysine + NAD+ <=> Enzyme N6-(lipoyl)lysine + NADH + H+ (R07618, EC 1.8.1.4). Catalysed by dihydrolipoyl dehydrogenase: lpdA, FZC33_25595.

## Lipoic acid biosynthesis, plants and bacteria, octanoyl-ACP => dihydrolipoyl-E2/H (module M00881, complete in this genome)
1) Octanoyl-[acp] => [Lipoyl-carrier protein E2]-N6-octanoyl-L-lysine. Octanoyl-[acp] + Lipoyl-carrier protein E2 <=> [Lipoyl-carrier protein E2]-N6-octanoyl-L-lysine + Acyl-carrier protein (R12427, EC 2.3.1.181). Catalysed by lipoyl(octanoyl) transferase: lipB (FZC33_31595).
2) [Lipoyl-carrier protein E2]-N6-octanoyl-L-lysine => Enzyme N6-(dihydrolipoyl)lysine. [Lipoyl-carrier protein E2]-N6-octanoyl-L-lysine + [Fe-S] cluster scaffold protein carrying a [4Fe-4S]2+ cluster + 2 S-Adenosyl-L-methionine + 2 Reduced [2Fe-2S] ferredoxin + 8 H+ <=> Enzyme N6-(dihydrolipoyl)lysine + [Fe-S] cluster scaffold protein + 2 Hydrogen sulfide + 4 Fe2+ + 2 L-Methionine + 2 5'-Deoxyadenosine + 2 Oxidized [2Fe-2S] ferredoxin (R12423, EC 2.8.1.8). Catalysed by lipoyl synthase: lipA (FZC33_33200).
3) From the substrate of step 1: Octanoyl-[acp] => [Glycine cleavage system H]-N6-octanoyl-L-lysine. Octanoyl-[acp] + Glycine cleavage system H <=> [Glycine cleavage system H]-N6-octanoyl-L-lysine + Acyl-carrier protein (R12428, EC 2.3.1.181). Catalysed by lipoyl(octanoyl) transferase: lipB.
4) [Glycine cleavage system H]-N6-octanoyl-L-lysine => Dihydrolipoylprotein. [Glycine cleavage system H]-N6-octanoyl-L-lysine + [Fe-S] cluster scaffold protein carrying a [4Fe-4S]2+ cluster + 2 S-Adenosyl-L-methionine + 2 Reduced [2Fe-2S] ferredoxin + 8 H+ <=> Dihydrolipoylprotein + [Fe-S] cluster scaffold protein + 2 Hydrogen sulfide + 4 Fe2+ + 2 L-Methionine + 2 5'-Deoxyadenosine + 2 Oxidized [2Fe-2S] ferredoxin (R12424, EC 2.8.1.8). Catalysed by lipoyl synthase: lipA.

## Glycine cleavage system (module M00621, complete in this genome)
1) Glycine + Lipoylprotein <=> [Protein]-S8-aminomethyldihydrolipoyllysine + CO2 (R03425, EC 1.4.4.2). Catalysed by glycine cleavage system P protein (glycine dehydrogenase): gcvP (FZC33_04590); glycine cleavage system P protein (glycine dehydrogenase) subunit 1: FZC33_27820; glycine cleavage system P protein (glycine dehydrogenase) subunit 2: FZC33_27815.
2) [Protein]-S8-aminomethyldihydrolipoyllysine + Tetrahydrofolate <=> Dihydrolipoylprotein + 5,10-Methylenetetrahydrofolate + Ammonia (R04125, EC 2.1.2.10). Catalysed by glycine cleavage system T protein (aminomethyltransferase): gcvT (FZC33_27830), gcvT (FZC33_04580), FZC33_26175, FZC33_26180.
3) Dihydrolipoylprotein <=> Lipoylprotein. Dihydrolipoylprotein + NAD+ <=> Lipoylprotein + NADH + H+ (R03815, EC 1.8.1.4). Catalysed by dihydrolipoyl dehydrogenase: lpdA, FZC33_25595.
4) From the substrate of step 2: Glycine + Tetrahydrofolate => Ammonia + 5,10-Methylenetetrahydrofolate. Glycine + Tetrahydrofolate + NAD+ <=> 5,10-Methylenetetrahydrofolate + Ammonia + CO2 + NADH + H+ (R01221, EC 1.4.1.27). Catalysed by glycine cleavage system P protein (glycine dehydrogenase): gcvP; glycine cleavage system P protein (glycine dehydrogenase) subunit 1: FZC33_27820; glycine cleavage system P protein (glycine dehydrogenase) subunit 2: FZC33_27815; dihydrolipoyl dehydrogenase: lpdA, FZC33_25595; glycine cleavage system T protein (aminomethyltransferase): gcvT, FZC33_26175, FZC33_26180; glycine cleavage system H protein: gcvH (FZC33_27825), gcvH (FZC33_04585).

## Further reactions
  Links Enzyme N6-(dihydrolipoyl)lysine + 2-Methylpropanoyl-CoA and [Dihydrolipoyllysine-residue (2-methylpropanoyl)transferase] S-(2-methylpropanoyl)dihydrolipoyllysine. 2-Methylpropanoyl-CoA + Enzyme N6-(dihydrolipoyl)lysine <=> CoA + [Dihydrolipoyllysine-residue (2-methylpropanoyl)transferase] S-(2-methylpropanoyl)dihydrolipoyllysine (R02662, EC 2.3.1.168). Catalysed by 2-oxoisovalerate dehydrogenase E2 component (dihydrolipoyl transacylase): FZC33_10490.
  Links Enzyme N6-(dihydrolipoyl)lysine + (S)-2-Methylbutanoyl-CoA and [Dihydrolipoyllysine-residue (2-methylpropanoyl)transferase] S-(2-methylbutanoyl)dihydrolipoyllysine. (S)-2-Methylbutanoyl-CoA + Enzyme N6-(dihydrolipoyl)lysine <=> CoA + [Dihydrolipoyllysine-residue (2-methylpropanoyl)transferase] S-(2-methylbutanoyl)dihydrolipoyllysine (R03174, EC 2.3.1.168). Catalysed by 2-oxoisovalerate dehydrogenase E2 component (dihydrolipoyl transacylase): FZC33_10490.
  Links Enzyme N6-(dihydrolipoyl)lysine + 3-Methylbutanoyl-CoA and [Dihydrolipoyllysine-residue (2-methylpropanoyl)transferase] S-(3-methylbutanoyl)dihydrolipoyllysine. 3-Methylbutanoyl-CoA + Enzyme N6-(dihydrolipoyl)lysine <=> CoA + [Dihydrolipoyllysine-residue (2-methylpropanoyl)transferase] S-(3-methylbutanoyl)dihydrolipoyllysine (R04097, EC 2.3.1.168). Catalysed by 2-oxoisovalerate dehydrogenase E2 component (dihydrolipoyl transacylase): FZC33_10490.
  2-Oxoglutarate + Thiamin diphosphate => 3-Carboxy-1-hydroxypropyl-ThPP. 2-Oxoglutarate + Thiamin diphosphate <=> 3-Carboxy-1-hydroxypropyl-ThPP + CO2 (R00621, EC 1.2.4.2). Catalysed by 2-oxoglutarate dehydrogenase E1 component: FZC33_25585.
  3-Carboxy-1-hydroxypropyl-ThPP + Enzyme N6-(lipoyl)lysine <=> [Dihydrolipoyllysine-residue succinyltransferase] S-succinyldihydrolipoyllysine + Thiamin diphosphate (R03316, EC 1.2.4.2). Catalysed by 2-oxoglutarate dehydrogenase E1 component: FZC33_25585.
  Links Thiamin diphosphate + 3-Methyl-2-oxobutanoic acid and 2-Methyl-1-hydroxypropyl-ThPP. 3-Methyl-2-oxobutanoic acid + Thiamin diphosphate <=> 2-Methyl-1-hydroxypropyl-ThPP + CO2 (R07599, EC 1.2.4.4). Catalysed by 2-oxoisovalerate dehydrogenase E1 component subunit alpha: FZC33_10500; 2-oxoisovalerate dehydrogenase E1 component subunit beta: FZC33_10495.
  Links 2-Methyl-1-hydroxypropyl-ThPP + Enzyme N6-(lipoyl)lysine and Thiamin diphosphate + [Dihydrolipoyllysine-residue (2-methylpropanoyl)transferase] S-(2-methylpropanoyl)dihydrolipoyllysine. 2-Methyl-1-hydroxypropyl-ThPP + Enzyme N6-(lipoyl)lysine <=> [Dihydrolipoyllysine-residue (2-methylpropanoyl)transferase] S-(2-methylpropanoyl)dihydrolipoyllysine + Thiamin diphosphate (R07600, EC 1.2.4.4). Catalysed by 2-oxoisovalerate dehydrogenase E1 component subunit alpha: FZC33_10500; 2-oxoisovalerate dehydrogenase E1 component subunit beta: FZC33_10495.
  Links Thiamin diphosphate + 4-Methyl-2-oxopentanoate and 3-Methyl-1-hydroxybutyl-ThPP. 4-Methyl-2-oxopentanoate + Thiamin diphosphate <=> 3-Methyl-1-hydroxybutyl-ThPP + CO2 (R07601, EC 1.2.4.4). Catalysed by 2-oxoisovalerate dehydrogenase E1 component subunit alpha: FZC33_10500; 2-oxoisovalerate dehydrogenase E1 component subunit beta: FZC33_10495.
  Links 3-Methyl-1-hydroxybutyl-ThPP + Enzyme N6-(lipoyl)lysine and Thiamin diphosphate + [Dihydrolipoyllysine-residue (2-methylpropanoyl)transferase] S-(3-methylbutanoyl)dihydrolipoyllysine. 3-Methyl-1-hydroxybutyl-ThPP + Enzyme N6-(lipoyl)lysine <=> [Dihydrolipoyllysine-residue (2-methylpropanoyl)transferase] S-(3-methylbutanoyl)dihydrolipoyllysine + Thiamin diphosphate (R07602, EC 1.2.4.4). Catalysed by 2-oxoisovalerate dehydrogenase E1 component subunit alpha: FZC33_10500; 2-oxoisovalerate dehydrogenase E1 component subunit beta: FZC33_10495.
  Links Thiamin diphosphate + (S)-3-Methyl-2-oxopentanoic acid and 2-Methyl-1-hydroxybutyl-ThPP. (S)-3-Methyl-2-oxopentanoic acid + Thiamin diphosphate <=> 2-Methyl-1-hydroxybutyl-ThPP + CO2 (R07603, EC 1.2.4.4). Catalysed by 2-oxoisovalerate dehydrogenase E1 component subunit alpha: FZC33_10500; 2-oxoisovalerate dehydrogenase E1 component subunit beta: FZC33_10495.
  Links 2-Methyl-1-hydroxybutyl-ThPP + Enzyme N6-(lipoyl)lysine and Thiamin diphosphate + [Dihydrolipoyllysine-residue (2-methylpropanoyl)transferase] S-(2-methylbutanoyl)dihydrolipoyllysine. 2-Methyl-1-hydroxybutyl-ThPP + Enzyme N6-(lipoyl)lysine <=> [Dihydrolipoyllysine-residue (2-methylpropanoyl)transferase] S-(2-methylbutanoyl)dihydrolipoyllysine + Thiamin diphosphate (R07604, EC 1.2.4.4). Catalysed by 2-oxoisovalerate dehydrogenase E1 component subunit alpha: FZC33_10500; 2-oxoisovalerate dehydrogenase E1 component subunit beta: FZC33_10495.
  [Dihydrolipoyllysine-residue succinyltransferase] S-glutaryldihydrolipoyllysine => Enzyme N6-(dihydrolipoyl)lysine + Glutaryl-CoA. Glutaryl-CoA + Enzyme N6-(dihydrolipoyl)lysine <=> CoA + [Dihydrolipoyllysine-residue succinyltransferase] S-glutaryldihydrolipoyllysine (R02571, EC 2.3.1.61). Catalysed by 2-oxoglutarate dehydrogenase E2 component (dihydrolipoamide succinyltransferase): odhB (FZC33_25590).
  [Dihydrolipoyllysine-residue succinyltransferase] S-succinyldihydrolipoyllysine => Succinyl-CoA + Enzyme N6-(dihydrolipoyl)lysine. Succinyl-CoA + Enzyme N6-(dihydrolipoyl)lysine <=> CoA + [Dihydrolipoyllysine-residue succinyltransferase] S-succinyldihydrolipoyllysine (R02570, EC 2.3.1.61). Catalysed by 2-oxoglutarate dehydrogenase E2 component (dihydrolipoamide succinyltransferase): odhB.

## Modules complete in this genome
  Glycine cleavage system (M00621)
  Pyruvate oxidation, pyruvate => acetyl-CoA (M00307)
  Lipoic acid biosynthesis, plants and bacteria, octanoyl-ACP => dihydrolipoyl-E2/H (M00881)
